Organism: Saccharomyces cerevisiae

Inferred computationally, by protein orthology, from the curated human pathway; names of forms and residue numbers follow that pathway's proteins.

Steps:

Reaction 1: Activation of PAKs by RAC1 and CDC42
Reaction: PAK1,2,3 dimer [cytosol] + Active RAC1/CDC42 [plasma membrane] → PAK1,2,3:CDC42:GTP, RAC1:GTP [plasma membrane] + PAK1,2,3 [cytosol]
Where:
  PAK1,2,3 dimer = any of PAK1 dimer, PAK2 dimer, PAK3 dimer
  PAK1 dimer = complex of 2 Homologues of PAK1
  Homologues of PAK1 = any of PAK1 (CLA4), PAK1 (STE20), PAK1 (SKM1)
  PAK2 dimer = complex of 2 Homologues of PAK2
  Homologues of PAK2 = any of PAK2 (CLA4), PAK2 (STE20), PAK2 (SKM1)
  PAK3 dimer = complex of 2 PAK3 (STE20)
  Active RAC1/CDC42 = any of CDC42:GTP, RAC1:GTP
  CDC42:GTP = complex of CDC42, GTP
  RAC1:GTP = complex of GTP, RAC1 (RHO5)
  PAK1,2,3:CDC42:GTP, RAC1:GTP = complex of PAK1,2,3, Active RAC1/CDC42
  PAK1,2,3 = any of Homologues of PAK1, Homologues of PAK2, PAK3 (STE20)
Evidence (PubMed): 10470034, 19513348, 10975528, 9535855, 7559638, 8107774, 11804587

Participating genes (5): CDC42, CLA4, RHO5, SKM1, STE20

Pathway: CD28 dependent Vav1 pathway
Reactome R-SCE-389359

Parent pathway: CD28 co-stimulation

Evidence (PubMed): 10849438, 12928366, 12670394, 15886116